# Aminoacyl-tRNA biosynthesis - Pontimicrobium sp. SW4
KEGG pathway pons00970
Organism: Pontimicrobium sp. SW4 (Prokaryotes > Bacteria > Bacteroidota > Pontimicrobium)
The steps and any description are KEGG's general ones. This genome's genes are matched to them by orthology.
Only part of this genome's gene assignments is listed here.
Class: Genetic Information Processing > Translation

Reactions
  L-Asparagine => L-Asparaginyl-tRNA(Asn). ATP + L-Asparagine + tRNA(Asn) <=> AMP + Diphosphate + L-Asparaginyl-tRNA(Asn) (R03648, EC 6.1.1.22). Catalysed by asparaginyl-tRNA synthetase: asnS (ABGB03_13205).
  Glycine => Glycyl-tRNA(Gly). ATP + Glycine + tRNA(Gly) <=> AMP + Diphosphate + Glycyl-tRNA(Gly) (R03654, EC 6.1.1.14). Catalysed by glycyl-tRNA synthetase: ABGB03_00025.

Other genes on the map
  ABGB03_05485: tRNA-His [K14226]
  ABGB03_02830: tRNA-Trp [K14235]
  ABGB03_02810: tRNA-Tyr [K14236]
